One subsystem of AGORA2 Natranaerovirga pectinivora DSM 24629, a genome-scale metabolic model of Natranaerovirga pectinivora DSM 24629, version 2.01: 4 reactions and 3 genes.
Reactions are grouped by the subsystem they have in other AGORA2 strains.

- D-Fructose 1-phosphate <=> Dihydroxyacetone phosphate + D-Glyceraldehyde in the cytoplasm. D-Fructose 1-Phosphate D-Glyceraldehyde-3-Phosphate-Lyase (EC 4.1.2.13), encoded by Natranaerovirga_pectinivora_DSM_24629__.RAST.CDS.1996.
- GTP + proton + D-Mannose 1-phosphate => GDP-alpha-D-mannose(2-) + Diphosphate in the cytoplasm. mannose-1-phosphate guanylyltransferase (EC 2.7.7.13), encoded by Natranaerovirga_pectinivora_DSM_24629__.RAST.CDS.1107.
- D-Mannose 1-phosphate <=> D-Mannose 6-phosphate in the cytoplasm. Phosphomannomutase (EC 5.4.2.8), encoded by Natranaerovirga_pectinivora_DSM_24629__.RAST.CDS.1107.
- D-Mannose 6-phosphate <=> D-Fructose 6-phosphate in the cytoplasm. Mannose-6-Phosphate Isomerase (EC 5.3.1.8), encoded by Natranaerovirga_pectinivora_DSM_24629__.RAST.CDS.621.

Genes: Natranaerovirga_pectinivora_DSM_24629__.RAST.CDS.1996, Natranaerovirga_pectinivora_DSM_24629__.RAST.CDS.1107, Natranaerovirga_pectinivora_DSM_24629__.RAST.CDS.621

Subsystem: Fructose and mannose metabolism